Disease: congenital nongoitrous hypothyroidism 9
Species: Mus musculus
Database: Rat Genome Database disease ontology annotations
Description: A congenital hypothyroidism characterized by a small thyroid gland with low free T4 levels and inappropriately normal levels of thyroid-stimulating hormone that has material basis in hemizygous mutation in the IRS4 gene on chromosome Xq22.3.
Identifier: DOID:0111835
Synonyms: CHNG9; IRS4-RELATED CONDITION
Parent terms: is a X-linked recessive disease; is a Congenital Nongoitrous Hypothyroidism
Evidence codes: ISO sequence orthology

Genes annotated directly (1):
- Irs4 (insulin receptor substrate 4): ISO from OMIM; ISO from ClinVar PMID:25741868
